Oxidative phosphorylation in Mycobacterium lacus

Class: Energy metabolism. Proteins placed by automatic annotation (unreviewed entries).

Member: cytochrome-c oxidase (EC 7.1.1.9). Genes: ctaD (MLAC_29850, A0A7I7NPL7)
  4 Fe(II)-[cytochrome c] + O2 + 8 H(+)(in) = 4 Fe(III)-[cytochrome c] + 2 H2O + 4 H(+)(out) [RHEA:11436]
